# Photosynthesis > photophosphorylation > photosystem I > assembly and maintenance > assembly factor (PYG7)

Organism: Cardamine hirsuta
Source: MapMan bin assignment (PLAZA 5.0)

Genes assigned to this bin (1):
- CARHR023070

Identifier: 1.1.4.3.5
Parent bin: Photosynthesis > photophosphorylation > photosystem I > assembly and maintenance
